Proline biosynthesis in Hippea maritima DSM 10411

Genome GCF_000194135.1 (Campylobacterota); 3 of 4 orthologous groups present.

- ProB, Glutamate 5-kinase (COG0263; EC 2.7.2.11): HIPMA_RS01495 (WP_013681310.1, 376 aa)
  L-glutamate + ATP = L-glutamyl 5-phosphate + ADP
- ProA, Gamma-glutamyl phosphate reductase (COG0014; EC 1.2.1.41): HIPMA_RS01490 (WP_013681309.1, 418 aa)
  L-glutamate 5-semialdehyde + phosphate + NADP(+) = L-glutamyl 5-phosphate + NADPH + H(+)
- ProC, Pyrroline-5-carboxylate reductase (COG0345; EC 1.5.1.2): HIPMA_RS05585 (WP_013682084.1, 267 aa)
  (1) L-proline + NAD(+) = (S)-1-pyrroline-5-carboxylate + NADH + 2 H(+). (2) L-proline + NADP(+) = (S)-1-pyrroline-5-carboxylate + NADPH + 2 H(+)
Not found in this genome: OCDMu (COG2423)
